Organism: Musa acuminata
Source: MapMan bin assignment (PLAZA 5.0)

Genes assigned to this bin (4):
Ma07_g26580, Ma04_g15270, Ma04_g08190, Ma04_g10490

MapMan bin: Protein biosynthesis > ribosome biogenesis > large ribosomal subunit (LSU) > LSU proteome > component RPL27
Identifier: 17.1.2.1.27
Parent bin: Protein biosynthesis > ribosome biogenesis > large ribosomal subunit (LSU) > LSU proteome
